Organism: Daucus carota
Source: MapMan bin assignment (PLAZA 5.0)

Genes assigned to this bin (1):
- DCAR_030346

MapMan bin: Protein modification > cysteine disulfide formation > mitochondrion > disulfide carrier protein (MIA40)
Identifier: 18.12.3.2
Parent bin: Protein modification > cysteine disulfide formation > mitochondrion
